Leukotriene metabolism in Sarcophilus harrisii (part 2 of 2)
Subsystem of 9305 (GEMsforTrophicLevels), a genome-scale metabolic model of Sarcophilus harrisii. It holds 170 reactions and 176 genes.

85. HMR_1152
   5-oxo-6-trans-LTB4 + H+ + NADPH ⇌ 6,7-dihydro-5-oxo-LTB4 + NADP+  (peroxisome)
   Genes: LOC100917074 or LOC100922197 or LOC100925276 or LOC111719596 or LOC100923691 or LOC111719567 or LOC100925532 or ENSSHAG00000004221 or LOC100916556 or LOC100931836 or LOC100913664 or LOC100934899 or LOC100918011 or LOC100929873 or LOC100926939 or LOC100916811 or LOC100935353 or LOC100931571 or ENSSHAG00000025993 or LOC116421952

86. HMR_1156, EC 1.14.14.1
   6,7-dihydro-5-oxo-LTB4 + H+ + NADPH ⇌ 6,7-dihydro-LTB4 + NADP+  (peroxisome)
   Genes: LOC100917074 or LOC100922197 or LOC100925276 or LOC111719596 or LOC100923691 or LOC111719567 or LOC100925532 or ENSSHAG00000004221 or LOC100916556 or LOC100931836 or LOC100913664 or LOC100934899 or LOC100918011 or LOC100929873 or LOC100926939 or LOC100916811 or LOC100935353 or LOC100931571 or ENSSHAG00000025993 or LOC116421952
   Evidence: PMID 9694844

87. HMR_1160, EC 6.2.1.3
   5-oxo-12(R)-hydroxy-eicosa-(8E,10E,14Z)-trienoyl-CoA + AMP + PPi ⇌ 6,7-dihydro-5-oxo-LTB4 + ATP + CoA  (peroxisome)
   Genes: ACSL4 or MEIKIN or ACSL1 or ACSBG2 or LOC100928262 or SLC27A2 or ACSL3 or ACSL5 or ACSBG1
   Evidence: PMID 9784915

88. HMR_1161, EC 1.3.3.6
   5-oxo-12(R)-hydroxy-eicosa-(8E,10E,14Z)-trienoyl-CoA + O2 → 5-oxo-12(R)-hydroxy-eicosa-(2E,8E,10E,14Z)-tetraenoyl-CoA + H2O2  (mitochondria)
   Genes: LOC100926515 or ACOX1 or LOC100926778
   Evidence: PMID 7649996

89. HMR_1163, EC 4.2.1.17
   5-oxo-12(R)-hydroxy-eicosa-(2E,8E,10E,14Z)-tetraenoyl-CoA + H2O → 3(S),12(R)-dihydroxy-5-oxo-eicosa-(8E,10E,14Z)-trienoyl-CoA  (mitochondria)
   Genes: ECHS1 and HADHA and EHHADH
   Evidence: PMID 7649996

90. HMR_1165, EC 1.1.1.35, 1.1.1.211
   3(S),12(R)-dihydroxy-5-oxo-eicosa-(8E,10E,14Z)-trienoyl-CoA + NAD+ → 3,5-dioxo-12(R)-hydroxy-eicosa-(8E,10E,14Z)-trienoyl-CoA + H+ + NADH  (mitochondria)
   Genes: HADH and HSD17B10 and HADHA
   Evidence: PMID 7649996

91. HMR_1167, EC 2.3.1.16, 1.1.1.211
   3,5-dioxo-12(R)-hydroxy-eicosa-(8E,10E,14Z)-trienoyl-CoA + CoA → 3-oxo-10(R)-hydroxy-octadeca-(6E,8E,12Z)-trienoyl-CoA + acetyl-CoA  (mitochondria)
   Genes: ACAA2 and HADHA and HADHB
   Evidence: PMID 7649996

92. HMR_1170, EC 3.1.2.2
   3-oxo-10(R)-hydroxy-octadeca-(6E,8E,12Z)-trienoyl-CoA + H2O → 3-oxo-10(R)-hydroxy-octadeca-(6E,8E,12Z)-trienoate + CoA + H+  (mitochondria)
   Genes: LOC100913369 or ACOT7 or LOC100924464 or LOC116419022
   Evidence: PMID 11673457

93. HMR_1162, EC 1.3.3.6
   5-oxo-12(R)-hydroxy-eicosa-(8E,10E,14Z)-trienoyl-CoA + O2 → 5-oxo-12(R)-hydroxy-eicosa-(2E,8E,10E,14Z)-tetraenoyl-CoA + H2O2  (peroxisome)
   Genes: LOC100926515 or ACOX1 or LOC100926778
   Evidence: PMID 7649996

94. HMR_1164, EC 4.2.1.17
   5-oxo-12(R)-hydroxy-eicosa-(2E,8E,10E,14Z)-tetraenoyl-CoA + H2O → 3(S),12(R)-dihydroxy-5-oxo-eicosa-(8E,10E,14Z)-trienoyl-CoA  (peroxisome)
   Genes: ECI1 and HADHA and EHHADH and ECI2
   Evidence: PMID 7649996

95. HMR_1166, EC 1.1.1.35, 1.1.1.211
   3(S),12(R)-dihydroxy-5-oxo-eicosa-(8E,10E,14Z)-trienoyl-CoA + NAD+ → 3,5-dioxo-12(R)-hydroxy-eicosa-(8E,10E,14Z)-trienoyl-CoA + H+ + NADH  (peroxisome)
   Genes: HSD17B4 and ENSSHAG00000006345 and EHHADH
   Evidence: PMID 7649996

96. HMR_1168, EC 2.3.1.16
   3,5-dioxo-12(R)-hydroxy-eicosa-(8E,10E,14Z)-trienoyl-CoA + CoA → 3-oxo-10(R)-hydroxy-octadeca-(6E,8E,12Z)-trienoyl-CoA + acetyl-CoA  (peroxisome)
   Genes: MYO5B and ENSSHAG00000006345
   Evidence: PMID 7649996

97. HMR_1171, EC 3.1.2.2
   3-oxo-10(R)-hydroxy-octadeca-(6E,8E,12Z)-trienoyl-CoA + H2O → 3-oxo-10(R)-hydroxy-octadeca-(6E,8E,12Z)-trienoate + CoA + H+  (peroxisome)
   Genes: LOC100913369 or ACOT7 or LOC100924464 or LOC116419022
   Evidence: PMID 11673457

98. HMR_1186
   5-oxo-(6E)-12-epi-LTB4 ⇌ 5-oxo-12-HETE  (cytosol)
   Evidence: PMID 1326548, 7929234

99. HMR_1190, EC 1.1.1.184
   5-oxo-(6E)-12-epi-LTB4 + H+ + NADPH ⇌ 6-trans-12-epi-LTB4 + NADP+  (cytosol)
   Genes: LOC100934407 or ENSSHAG00000007257 or LOC100920969 or LOC100934230 or LOC100913817
   Evidence: PMID 9694844

100. HMR_1191, EC 1.1.1.184
   5-oxo-(6E)-12-epi-LTB4 + H+ + NADPH ⇌ 6-trans-12-epi-LTB4 + NADP+  (mitochondria)
   Genes: LOC100934407 or ENSSHAG00000007257 or LOC100920969 or LOC100934230 or LOC100913817
   Evidence: PMID 9694844

101. HMR_1192, EC 1.1.1.184
   5-oxo-(6E)-12-epi-LTB4 + H+ + NADPH ⇌ 6-trans-12-epi-LTB4 + NADP+  (peroxisome)
   Genes: LOC100934407 or ENSSHAG00000007257 or LOC100920969 or LOC100934230 or LOC100913817
   Evidence: PMID 9694844

102. HMR_1193, EC 1.14.14.1
   5-oxo-(6E)-12-epi-LTB4 + H+ + NADPH ⇌ 6,7-dihydro-5-oxo-12-epi-LTB4 + NADP+  (cytosol)
   Genes: LOC100917074 or LOC100922197 or LOC100925276 or LOC111719596 or LOC100923691 or LOC111719567 or LOC100925532 or ENSSHAG00000004221 or LOC100916556 or LOC100931836 or LOC100913664 or LOC100934899 or LOC100918011 or LOC100929873 or LOC100926939 or LOC100916811 or LOC100935353 or LOC100931571 or ENSSHAG00000025993 or LOC116421952
   Evidence: PMID 9694844

103. HMR_1197
   6,7-dihydro-12-epi-LTB4 + NADP+ ⇌ 6,7-dihydro-5-oxo-12-epi-LTB4 + H+ + NADPH  (cytosol)

104. HMR_1200, EC 6.2.1.3
   5-oxo-12(S)-hydroxy-eicosa-(8E,10E,14Z)-trienoyl-CoA + AMP + PPi ⇌ 6,7-dihydro-5-oxo-12-epi-LTB4 + ATP + CoA  (cytosol)
   Genes: ACSL4 or MEIKIN or ACSL1 or ACSBG2 or LOC100928262 or SLC27A2 or ACSL3 or ACSL5 or ACSBG1
   Evidence: PMID 9784915

105. HMR_1194, EC 1.14.14.1
   5-oxo-(6E)-12-epi-LTB4 + H+ + NADPH ⇌ 6,7-dihydro-5-oxo-12-epi-LTB4 + NADP+  (mitochondria)
   Genes: LOC100917074 or LOC100922197 or LOC100925276 or LOC111719596 or LOC100923691 or LOC111719567 or LOC100925532 or ENSSHAG00000004221 or LOC100916556 or LOC100931836 or LOC100913664 or LOC100934899 or LOC100918011 or LOC100929873 or LOC100926939 or LOC100916811 or LOC100935353 or LOC100931571 or ENSSHAG00000025993 or LOC116421952
   Evidence: PMID 9694844

106. HMR_1198
   6,7-dihydro-12-epi-LTB4 + NADP+ ⇌ 6,7-dihydro-5-oxo-12-epi-LTB4 + H+ + NADPH  (mitochondria)

107. HMR_1201, EC 6.2.1.3
   5-oxo-12(S)-hydroxy-eicosa-(8E,10E,14Z)-trienoyl-CoA + AMP + PPi ⇌ 6,7-dihydro-5-oxo-12-epi-LTB4 + ATP + CoA  (mitochondria)
   Genes: ACSL4 or MEIKIN or ACSL1 or ACSBG2 or LOC100928262 or SLC27A2 or ACSL3 or ACSL5 or ACSBG1
   Evidence: PMID 9784915

108. HMR_1195, EC 1.14.14.1
   5-oxo-(6E)-12-epi-LTB4 + H+ + NADPH ⇌ 6,7-dihydro-5-oxo-12-epi-LTB4 + NADP+  (endoplasmic reticulum)
   Genes: LOC100917074 or LOC100922197 or LOC100925276 or LOC111719596 or LOC100923691 or LOC111719567 or LOC100925532 or ENSSHAG00000004221 or LOC100916556 or LOC100931836 or LOC100913664 or LOC100934899 or LOC100918011 or LOC100929873 or LOC100926939 or LOC100916811 or LOC100935353 or LOC100931571 or ENSSHAG00000025993 or LOC116421952
   Evidence: PMID 9694844

109. HMR_1202, EC 6.2.1.3
   5-oxo-12(S)-hydroxy-eicosa-(8E,10E,14Z)-trienoyl-CoA + AMP + PPi ⇌ 6,7-dihydro-5-oxo-12-epi-LTB4 + ATP + CoA  (endoplasmic reticulum)
   Genes: ACSL4 or MEIKIN or ACSL1 or ACSBG2 or LOC100928262 or SLC27A2 or ACSL3 or ACSL5 or ACSBG1
   Evidence: PMID 9784915

110. HMR_1196, EC 1.14.14.1
   5-oxo-(6E)-12-epi-LTB4 + H+ + NADPH ⇌ 6,7-dihydro-5-oxo-12-epi-LTB4 + NADP+  (peroxisome)
   Genes: LOC100917074 or LOC100922197 or LOC100925276 or LOC111719596 or LOC100923691 or LOC111719567 or LOC100925532 or ENSSHAG00000004221 or LOC100916556 or LOC100931836 or LOC100913664 or LOC100934899 or LOC100918011 or LOC100929873 or LOC100926939 or LOC100916811 or LOC100935353 or LOC100931571 or ENSSHAG00000025993 or LOC116421952
   Evidence: PMID 9694844

111. HMR_1199
   6,7-dihydro-12-epi-LTB4 + NADP+ ⇌ 6,7-dihydro-5-oxo-12-epi-LTB4 + H+ + NADPH  (peroxisome)

112. HMR_1203, EC 6.2.1.3
   5-oxo-12(S)-hydroxy-eicosa-(8E,10E,14Z)-trienoyl-CoA + AMP + PPi ⇌ 6,7-dihydro-5-oxo-12-epi-LTB4 + ATP + CoA  (peroxisome)
   Genes: ACSL4 or MEIKIN or ACSL1 or ACSBG2 or LOC100928262 or SLC27A2 or ACSL3 or ACSL5 or ACSBG1
   Evidence: PMID 9784915

113. HMR_1204, EC 1.3.3.6
   5-oxo-12(S)-hydroxy-eicosa-(8E,10E,14Z)-trienoyl-CoA + O2 → 5-oxo-12(S)-hydroxy-eicosa-(2E,8E,10E,14Z)-tetraenoyl-CoA + H2O2  (mitochondria)
   Genes: LOC100926515 or ACOX1 or LOC100926778
   Evidence: PMID 7649996

114. HMR_1206, EC 4.2.1.17
   5-oxo-12(S)-hydroxy-eicosa-(2E,8E,10E,14Z)-tetraenoyl-CoA + H2O → 3(S),12(S)-dihydroxy-5-oxo-eicosa-(8E,10E,14Z)-trienoyl-CoA  (mitochondria)
   Genes: ECHS1 and HADHA and EHHADH
   Evidence: PMID 7649996

115. HMR_1208, EC 1.1.1.35, 1.1.1.211
   3(S),12(S)-dihydroxy-5-oxo-eicosa-(8E,10E,14Z)-trienoyl-CoA + NAD+ → 3,5-dioxo-12(S)-hydroxy-eicosa-(8E,10E,14Z)-trienoyl-CoA + H+ + NADH  (mitochondria)
   Genes: HADH and HSD17B10 and HADHA
   Evidence: PMID 7649996

116. HMR_1210, EC 2.3.1.16, 1.1.1.211
   3,5-dioxo-12(S)-hydroxy-eicosa-(8E,10E,14Z)-trienoyl-CoA + CoA → 3-oxo-10(S)-hydroxy-octadeca-(6E,8E,12Z)-trienoyl-CoA + acetyl-CoA  (mitochondria)
   Genes: ACAA2 and HADHA and HADHB
   Evidence: PMID 7649996

117. HMR_1212, EC 3.1.2.2
   3-oxo-10(S)-hydroxy-octadeca-(6E,8E,12Z)-trienoyl-CoA + H2O → 3-oxo-10(S)-hydroxy-octadeca-(6E,8E,12Z)-trienoate + CoA + H+  (mitochondria)
   Genes: LOC100913369 or ACOT7 or LOC100924464 or LOC116419022
   Evidence: PMID 11673457

118. HMR_1205, EC 1.3.3.6
   5-oxo-12(S)-hydroxy-eicosa-(8E,10E,14Z)-trienoyl-CoA + O2 → 5-oxo-12(S)-hydroxy-eicosa-(2E,8E,10E,14Z)-tetraenoyl-CoA + H2O2  (peroxisome)
   Genes: LOC100926515 or ACOX1 or LOC100926778
   Evidence: PMID 7649996

119. HMR_1207, EC 4.2.1.17
   5-oxo-12(S)-hydroxy-eicosa-(2E,8E,10E,14Z)-tetraenoyl-CoA + H2O → 3(S),12(S)-dihydroxy-5-oxo-eicosa-(8E,10E,14Z)-trienoyl-CoA  (peroxisome)
   Genes: ECI1 and HADHA and EHHADH and ECI2
   Evidence: PMID 7649996

120. HMR_1209, EC 1.1.1.35, 1.1.1.211
   3(S),12(S)-dihydroxy-5-oxo-eicosa-(8E,10E,14Z)-trienoyl-CoA + NAD+ → 3,5-dioxo-12(S)-hydroxy-eicosa-(8E,10E,14Z)-trienoyl-CoA + H+ + NADH  (peroxisome)
   Genes: HSD17B4 and ENSSHAG00000006345 and EHHADH
   Evidence: PMID 7649996

121. HMR_1211, EC 2.3.1.16
   3,5-dioxo-12(S)-hydroxy-eicosa-(8E,10E,14Z)-trienoyl-CoA + CoA → 3-oxo-10(S)-hydroxy-octadeca-(6E,8E,12Z)-trienoyl-CoA + acetyl-CoA  (peroxisome)
   Genes: MYO5B and ENSSHAG00000006345
   Evidence: PMID 7649996

122. HMR_1213, EC 3.1.2.2
   3-oxo-10(S)-hydroxy-octadeca-(6E,8E,12Z)-trienoyl-CoA + H2O → 3-oxo-10(S)-hydroxy-octadeca-(6E,8E,12Z)-trienoate + CoA + H+  (peroxisome)
   Genes: LOC100913369 or ACOT7 or LOC100924464 or LOC116419022
   Evidence: PMID 11673457

123. HMR_1245, EC 1.1.1.184
   20-COOH-10,11-dihydro-LTB4 + NADP+ → 20-COOH-LTB4 + H+ + NADPH  (mitochondria)
   Genes: LOC100934407 or ENSSHAG00000007257 or LOC100920969 or LOC100934230 or LOC100913817
   Evidence: PMID 9862787, 8847485

124. HMR_1247
   20-COOH-LTB4 + CoA + FAD + H2O + NAD+ → 18-COOH-LTB4 + acetyl-CoA + FADH2 + H+ + NADH  (mitochondria)

125. HMR_1249, EC 6.2.1.3
   20-COOH-LTB4 + ATP + CoA ⇌ 20-CoA-20-oxo-LTB4 + AMP + PPi  (mitochondria)
   Genes: ACSL4 or MEIKIN or ACSL1 or ACSBG2 or LOC100928262 or SLC27A2 or ACSL3 or ACSL5 or ACSBG1
   Evidence: PMID 9784915

126. HMR_1253, EC 1.3.3.6
   20-CoA-20-oxo-LTB4 + O2 → (18E)-20-oxo-20-CoA-LTB4 + H2O2  (mitochondria)
   Genes: LOC100926515 or ACOX1 or LOC100926778
   Evidence: PMID 12054595

127. HMR_1255, EC 4.2.1.17
   (18E)-20-oxo-20-CoA-LTB4 + H2O → 20-CoA-20-oxo-18r-hydroxy-LTB4  (mitochondria)
   Genes: ECHS1 and HADHA and EHHADH
   Evidence: PMID 12054595

128. HMR_1257, EC 1.1.1.35, 1.1.1.211
   20-CoA-20-oxo-18r-hydroxy-LTB4 + NAD+ → 18,20-dioxo-20-CoA-LTB4 + H+ + NADH  (mitochondria)
   Genes: HADH and HSD17B10 and HADHA
   Evidence: PMID 12054595

129. HMR_1259, EC 2.3.1.16, 1.1.1.211
   18,20-dioxo-20-CoA-LTB4 + CoA → 18-CoA-18-oxo-dinor-LTB4 + acetyl-CoA  (mitochondria)
   Genes: ACAA2 and HADHA and HADHB
   Evidence: PMID 12054595

130. HMR_1261, EC 3.1.2.2
   18-CoA-18-oxo-dinor-LTB4 + H2O → CoA + H+ + omega-carboxy-trinor-LTB4  (mitochondria)
   Genes: LOC100913369 or ACOT7 or LOC100924464 or LOC116419022
   Evidence: PMID 11673457

131. HMR_1246, EC 1.1.1.184
   20-COOH-10,11-dihydro-LTB4 + NADP+ → 20-COOH-LTB4 + H+ + NADPH  (peroxisome)
   Genes: LOC100934407 or ENSSHAG00000007257 or LOC100920969 or LOC100934230 or LOC100913817
   Evidence: PMID 9862787, 8847485

132. HMR_1251, EC 6.2.1.3
   20-COOH-LTB4 + ATP + CoA ⇌ 20-CoA-20-oxo-LTB4 + AMP + PPi  (peroxisome)
   Genes: ACSL4 or MEIKIN or ACSL1 or ACSBG2 or LOC100928262 or SLC27A2 or ACSL3 or ACSL5 or ACSBG1
   Evidence: PMID 9784915

133. HMR_1254, EC 1.3.3.6
   20-CoA-20-oxo-LTB4 + O2 → (18E)-20-oxo-20-CoA-LTB4 + H2O2  (peroxisome)
   Genes: LOC100926515 or ACOX1 or LOC100926778
   Evidence: PMID 12054595

134. HMR_1256, EC 4.2.1.17
   (18E)-20-oxo-20-CoA-LTB4 + H2O → 20-CoA-20-oxo-18r-hydroxy-LTB4  (peroxisome)
   Genes: ECI1 and HADHA and EHHADH and ECI2
   Evidence: PMID 12054595

135. HMR_1258, EC 1.1.1.35, 1.1.1.211
   20-CoA-20-oxo-18r-hydroxy-LTB4 + NAD+ → 18,20-dioxo-20-CoA-LTB4 + H+ + NADH  (peroxisome)
   Genes: HSD17B4 and ENSSHAG00000006345 and EHHADH
   Evidence: PMID 12054595

136. HMR_1260, EC 2.3.1.16
   18,20-dioxo-20-CoA-LTB4 + CoA → 18-CoA-18-oxo-dinor-LTB4 + acetyl-CoA  (peroxisome)
   Genes: MYO5B and ENSSHAG00000006345
   Evidence: PMID 12054595

137. HMR_1262, EC 3.1.2.2
   18-CoA-18-oxo-dinor-LTB4 + H2O → CoA + H+ + omega-carboxy-trinor-LTB4  (peroxisome)
   Genes: LOC100913369 or ACOT7 or LOC100924464 or LOC116419022
   Evidence: PMID 11673457

138. HMR_1250, EC 6.2.1.3
   20-COOH-LTB4 + ATP + CoA ⇌ 20-CoA-20-oxo-LTB4 + AMP + PPi  (endoplasmic reticulum)
   Genes: ACSL4 or MEIKIN or ACSL1 or ACSBG2 or LOC100928262 or SLC27A2 or ACSL3 or ACSL5 or ACSBG1
   Evidence: PMID 9784915

139. HMR_1265, EC 6.2.1.3
   10,11-dihydro-LTB4-CoA + AMP + PPi ⇌ 10,11-dihydro-LTB4 + ATP + CoA  (endoplasmic reticulum)
   Genes: ACSL4 or MEIKIN or ACSL1 or ACSBG2 or LOC100928262 or SLC27A2 or ACSL3 or ACSL5 or ACSBG1
   Evidence: PMID 9784915

140. HMR_1235, EC 1.14.13.30
   10,11-dihydro-LTB4 + H+ + NADPH + O2 → 20-OH-10,11-dihydro-LTB4 + H2O + NADP+  (endoplasmic reticulum)
   Genes: LOC100922197 or LOC111719596 or LOC111719567 or ENSSHAG00000004221 or LOC100913664 or LOC100929206
   Evidence: PMID 9862787, 8244977

141. HMR_1237, EC 1.14.13.30
   20-OH-10,11-dihydro-LTB4 + H+ + NADPH + O2 → 10,11-dihydro-20-dihydroxy-LTB4 + H2O + NADP+  (endoplasmic reticulum)
   Genes: LOC100922197 or LOC111719596 or LOC111719567 or ENSSHAG00000004221 or LOC100913664 or LOC100929206
   Evidence: PMID 9862787, 8244977

142. HMR_1239, EC 1.14.13.30
   10,11-dihydro-20-dihydroxy-LTB4 + H+ + NADPH + O2 → 10,11-dihydro-20-trihydroxy-LTB4 + H2O + NADP+  (endoplasmic reticulum)
   Genes: LOC100922197 or LOC111719596 or LOC111719567 or ENSSHAG00000004221 or LOC100913664 or LOC100929206
   Evidence: PMID 9862787, 8244977

143. HMR_1270, EC 1.3.3.6
   10,11-dihydro-LTB4-CoA + O2 → 5(S),12(R)-dihydroxy-eicosa-2,8-trans-6,14-cis-tetraenoyl-CoA + H2O2  (mitochondria)
   Genes: LOC100926515 or ACOX1 or LOC100926778
   Evidence: PMID 11368003, 9862787

144. HMR_1272, EC 4.2.1.17
   5(S),12(R)-dihydroxy-eicosa-2,8-trans-6,14-cis-tetraenoyl-CoA + H2O → 3(S),5(S),12(R)-trihydroxy-eicosa-8-trans-6,14-cis-trienoyl-CoA  (mitochondria)
   Genes: ECHS1 and HADHA and EHHADH
   Evidence: PMID 11368003, 9862787

145. HMR_1274, EC 1.1.1.35, 1.1.1.211
   3(S),5(S),12(R)-trihydroxy-eicosa-8-trans-6,14-cis-trienoyl-CoA + NAD+ → 3-oxo-5(S),12(R)-dihydroxy-eicosa-8-trans-6,14-cis-trienoyl-CoA + H+ + NADH  (mitochondria)
   Genes: HADH and HSD17B10 and HADHA
   Evidence: PMID 11368003, 9862787

146. HMR_1276, EC 2.3.1.16, 1.1.1.211
   3-oxo-5(S),12(R)-dihydroxy-eicosa-8-trans-6,14-cis-trienoyl-CoA + CoA → 3(S),10(R)-OH-octadeca-6-trans-4,12-cis-trienoyl-CoA + acetyl-CoA  (mitochondria)
   Genes: ACAA2 and HADHA and HADHB
   Evidence: PMID 9862787, 11368003

147. HMR_1278, EC 3.1.2.2
   3(S),10(R)-OH-octadeca-6-trans-4,12-cis-trienoyl-CoA + H2O → 3(S),10(R)-OH-octadeca-6-trans-4,12-cis-trienoate + CoA + H+  (mitochondria)
   Genes: LOC100913369 or ACOT7 or LOC100924464 or LOC116419022
   Evidence: PMID 11673457

148. HMR_1271, EC 1.3.3.6
   10,11-dihydro-LTB4-CoA + O2 → 5(S),12(R)-dihydroxy-eicosa-2,8-trans-6,14-cis-tetraenoyl-CoA + H2O2  (peroxisome)
   Genes: LOC100926515 or ACOX1 or LOC100926778
   Evidence: PMID 11368003, 9862787

149. HMR_1273, EC 4.2.1.17
   5(S),12(R)-dihydroxy-eicosa-2,8-trans-6,14-cis-tetraenoyl-CoA + H2O → 3(S),5(S),12(R)-trihydroxy-eicosa-8-trans-6,14-cis-trienoyl-CoA  (peroxisome)
   Genes: ECI1 and HADHA and EHHADH and ECI2
   Evidence: PMID 11368003, 9862787

150. HMR_1275, EC 1.1.1.35, 1.1.1.211
   3(S),5(S),12(R)-trihydroxy-eicosa-8-trans-6,14-cis-trienoyl-CoA + NAD+ → 3-oxo-5(S),12(R)-dihydroxy-eicosa-8-trans-6,14-cis-trienoyl-CoA + H+ + NADH  (peroxisome)
   Genes: HSD17B4 and ENSSHAG00000006345 and EHHADH
   Evidence: PMID 11368003, 9862787

151. HMR_1277, EC 2.3.1.16
   3-oxo-5(S),12(R)-dihydroxy-eicosa-8-trans-6,14-cis-trienoyl-CoA + CoA → 3(S),10(R)-OH-octadeca-6-trans-4,12-cis-trienoyl-CoA + acetyl-CoA  (peroxisome)
   Genes: MYO5B and ENSSHAG00000006345
   Evidence: PMID 9862787, 11368003

152. HMR_1279, EC 3.1.2.2
   3(S),10(R)-OH-octadeca-6-trans-4,12-cis-trienoyl-CoA + H2O → 3(S),10(R)-OH-octadeca-6-trans-4,12-cis-trienoate + CoA + H+  (peroxisome)
   Genes: LOC100913369 or ACOT7 or LOC100924464 or LOC116419022
   Evidence: PMID 11673457

153. HMR_1287, EC 1.14.13.34
   H+ + leukotriene E4 + NADPH + O2 → 20-hydroxy-LTE4 + H2O + NADP+  (peroxisome)
   Evidence: PMID 12054595

154. HMR_1288, EC 1.1.1.1
   20-hydroxy-LTE4 + NAD+ → 20-oxo-LTE4 + H+ + NADH  (peroxisome)
   Genes: LOC100926600 or LOC100920753 or LOC100928233 or LOC100921013 or ADHFE1 or ENSSHAG00000031751
   Evidence: PMID 12054595

155. HMR_1289, EC 1.2.1.3
   20-oxo-LTE4 + H2O + NAD+ → 20-COOH-LTE4 + 2 H+ + NADH  (peroxisome)
   Genes: ALDH2 or ALDH3A2 or ALDH7A1 or ALDH1B1 or ALDH9A1
   Evidence: PMID 12054595

156. HMR_1290, EC 6.2.1.3
   20-COOH-LTE4-CoA + AMP + PPi ⇌ 20-COOH-LTE4 + ATP + CoA  (peroxisome)
   Genes: ACSL4 or MEIKIN or ACSL1 or ACSBG2 or LOC100928262 or SLC27A2 or ACSL3 or ACSL5 or ACSBG1
   Evidence: PMID 9784915

157. HMR_1291, EC 1.3.3.6
   20-COOH-LTE4-CoA + O2 → (18E)-20-oxo-20-CoA-LTE4 + H2O2  (peroxisome)
   Genes: LOC100926515 or ACOX1 or LOC100926778
   Evidence: PMID 12054595

158. HMR_1292, EC 4.2.1.17
   (18E)-20-oxo-20-CoA-LTE4 + H2O → 18(R)-hydroxy-20-oxo-20-CoA-LTE4  (peroxisome)
   Genes: ECI1 and HADHA and EHHADH and ECI2
   Evidence: PMID 12054595

159. HMR_1293, EC 1.1.1.35, 1.1.1.211
   18(R)-hydroxy-20-oxo-20-CoA-LTE4 + NAD+ → 20-COOH-18-oxo-LTE4-CoA + H+ + NADH  (peroxisome)
   Genes: HSD17B4 and ENSSHAG00000006345 and EHHADH
   Evidence: PMID 12054595

160. HMR_1294, EC 2.3.1.16
   20-COOH-18-oxo-LTE4-CoA + CoA → acetyl-CoA + omega-COOH-dinor-LTE4-CoA  (peroxisome)
   Genes: MYO5B and ENSSHAG00000006345
   Evidence: PMID 12054595

161. HMR_1295, EC 3.1.2.2
   18-COOH-LTE4 + CoA + H+ ⇌ H2O + omega-COOH-dinor-LTE4-CoA  (peroxisome)
   Genes: LOC100913369 or ACOT7 or LOC100924464 or LOC116419022
   Evidence: PMID 11673457

162. HMR_1296, EC 1.3.3.6
   O2 + omega-COOH-dinor-LTE4-CoA → 18-COOH-(16E)-dinor-LTE5-CoA + H2O2  (peroxisome)
   Genes: ENSSHAG00000006345 or ACOX2 or LOC100926515 or ACOX1 or LOC100926778
   Evidence: PMID 12054595

163. HMR_1297, EC 1.3.1.34
   18-COOH-(15E)-dinor-LTE4-CoA + NADP+ ⇌ 18-COOH-(16E)-dinor-LTE5-CoA + H+ + NADPH  (peroxisome)
   Genes: DECR1 or DECR2
   Evidence: PMID 12054595

164. HMR_1298, EC 5.3.3.8
   16e-18-oxo-18-CoA-dinor-LTE4 ⇌ 18-COOH-(15E)-dinor-LTE4-CoA  (peroxisome)
   Genes: ECI1 and HADHA and EHHADH and ECI2
   Evidence: PMID 12054595

165. HMR_1299, EC 4.2.1.17
   16e-18-oxo-18-CoA-dinor-LTE4 + H2O → 16(S)-hydroxy-18-oxo-18-CoA-LTE4  (peroxisome)
   Genes: ECI1 and HADHA and EHHADH and ECI2
   Evidence: PMID 12054595

166. HMR_1300, EC 1.1.1.35, 1.1.1.211
   16(S)-hydroxy-18-oxo-18-CoA-LTE4 + NAD+ → 16,18-oxo-18-CoA-dinor-LTE4 + H+ + NADH  (peroxisome)
   Genes: HSD17B4 and ENSSHAG00000006345 and EHHADH
   Evidence: PMID 12054595

167. HMR_1301, EC 2.3.1.16
   16e-18-oxo-18-CoA-dinor-LTE4 + CoA + H2O → acetyl-CoA + 5 H+ + omega-COOH-tetranor-LTE3-CoA  (peroxisome)
   Genes: MYO5B and ENSSHAG00000006345

168. HMR_1302, EC 3.1.2.27, 2.3.1.65
   H+ + H2O + omega-COOH-tetranor-LTE3-CoA → CoA + omega-COOH-tetranor-LTE3  (peroxisome)
   Genes: ACOT8 or LOC100924464

169. HMR_1303, EC 1.3.3.6
   3 H+ + O2 + omega-COOH-tetranor-LTE3-CoA → (13E)-tetranor-16-oxo-16-CoA-LTE4 + H2O2  (peroxisome)
   Genes: LOC100926515 or ACOX1 or LOC100926778

170. HMR_1304, EC 3.1.2.2
   (13E)-tetranor-16-oxo-16-CoA-LTE4 + H2O → (13E)-tetranor-16-carboxy-LTE4 + CoA + H+  (peroxisome)
   Genes: LOC100913369 or ACOT7 or LOC100924464 or LOC116419022
   Evidence: PMID 11673457